Pathway: Benzoate degradation - Microbacterium jiangjiandongii
KEGG pathway mji00362
Organism: Microbacterium jiangjiandongii (Prokaryotes > Bacteria > Actinomycetota > Microbacterium)
Derived from the reference map by orthology, which does not show that the pathway is active here.
Only part of this genome's gene assignments is listed here.
Class: Metabolism > Xenobiotics biodegradation and metabolism

Reactions:
- Catechol => 2-Hydroxymuconate semialdehyde. Catechol + Oxygen <=> 2-Hydroxymuconate semialdehyde (R00816, EC 1.13.11.2). Catalysed by catechol 2,3-dioxygenase: QNO14_05460.
- Crotonoyl-CoA => (S)-3-Hydroxybutanoyl-CoA. (S)-3-Hydroxybutanoyl-CoA <=> Crotonoyl-CoA + H2O (R03026, EC 4.2.1.17). Catalysed by enoyl-CoA hydratase: QNO14_13565.
- 3-Sulfocatechol => 2-Hydroxymuconate. 3-Sulfocatechol + Oxygen + H2O <=> 2-Hydroxymuconate + Sulfite (R07795, EC 1.13.11.2). Catalysed by catechol 2,3-dioxygenase: QNO14_05460.
